Organism: Theobroma cacao

Inferred computationally, by protein orthology, from the curated rice pathway; names of forms and residue numbers follow that pathway's proteins.

Steps (the source gives no order):

Reaction 1: Methylglyoxal formation from amino acetone
Reaction: aminoacetone [cytosol] + H2O + O2 [cytosol] -> NH3 [cytosol] + H2O2 [cytosol] + MGXL [cytosol]
Enzyme or catalyst: Homologues of Amine oxidase [cytosol], primary methylamine oxidase activity (EC 1.4.3.21)
Where:
  MGXL = methylglyoxal
  Homologues of Amine oxidase = any of TCM_020609, TCM_020603, TCM_020602

Reaction 2: Threonine to glycine formation
Reaction: L-Thr -> Gly + CH3CHO
Compartment: cytosol
Enzyme or catalyst: TCM_026193, L-allo-threonine aldolase activity (EC 4.1.2.49)
Where:
  L-Thr = L-threonine zwitterion
  Gly = glycine zwitterion
  CH3CHO = acetaldehyde

Members (4): TCM_020602, TCM_020603, TCM_020609, TCM_026193

Pathway: Threonine degradation
Plant Reactome R-TCA-1119271; GO: L-threonine catabolic process (GO:0006567)

Parent pathway: Amino acid catabolism